Biotin metabolism - Rickettsia endosymbiont of Cimex lectularius
KEGG pathway rex00780
Organism: Rickettsia endosymbiont of Cimex lectularius (Prokaryotes > Bacteria > Alphaproteobacteria > Rickettsia)
Projected from a reference pathway through KEGG orthologs, so not all of it need apply to this organism.
Class: Metabolism > Metabolism of cofactors and vitamins

Biotin (vitamin H or vitamin B7) is the essential cofactor of biotin-dependent carboxylases, such as pyruvate carboxylase and acetyl-CoA carboxylase. Mammals cannot synthesize biotin, while in bacteria, fungi, and plants it is synthesized from pimelate thioester through different pathways. In E. coli and many organisms, pimelate thioester is derived from malonyl-ACP. The pathway starts with the methylation to malonyl-ACP methyl ester, followed by the fatty acid chain elongation cycle to form pimeloyl-ACP methyl ester, which is then demethylated to form pimeloyl-ACP. Pimeloyl-ACP is converted to biotin through the final four steps in the biotin bicyclic ring assembly, which are conserved among biotin-producing organisms. In B. subtilis, biotin is derived from pimeloyl-ACP formed by oxidative cleavage of long-chain acyl-ACPs. Some bacteria synthesize biotin from pimeloyl-CoA derived from pimelate. Biotin is covalently attached to biotin-dependent carboxylase by biotin protein ligase, also known as holocarboxylase synthase in mammals, to form an active holocarboxylase. After degradation of the biotinylated carboxylase into biocytin, it is further degraded by biotinidase to release free biotin, which is recycled in holocarboxylase synthesis. Biotin is catabolized by beta-oxidation of the valeric acid side chain or oxidation of sulfur in the heterocyclic ring.

## Pimeloyl-ACP biosynthesis, BioC-BioH pathway, malonyl-ACP => pimeloyl-ACP (module M00572, partly present)
(1) Malonyl-[acyl-carrier protein] => Malonyl-[acp] methyl ester. Reaction R09543. No gene is listed for this step.
(2) Malonyl-[acp] methyl ester => 3-Ketoglutaryl-[acp] methyl ester. Malonyl-[acp] methyl ester + Malonyl-[acyl-carrier protein] <=> 3-Ketoglutaryl-[acp] methyl ester + CO2 + Acyl-carrier protein (R10115, EC 2.3.1.179). Catalysed by 3-oxoacyl-[acyl-carrier-protein] synthase II: fabF (LF884_06195).
(3) 3-Ketoglutaryl-[acp] methyl ester => 3-Hydroxyglutaryl-[acp] methyl ester. 3-Ketoglutaryl-[acp] methyl ester + NADPH + H+ <=> 3-Hydroxyglutaryl-[acp] methyl ester + NADP+ (R10116, EC 1.1.1.100). Catalysed by 3-oxoacyl-[acyl-carrier protein] reductase: fabG (LF884_00650).
(4) 3-Hydroxyglutaryl-[acp] methyl ester => Enoylglutaryl-[acp] methyl ester. 3-Hydroxyglutaryl-[acp] methyl ester <=> Enoylglutaryl-[acp] methyl ester + H2O (R10117, EC 4.2.1.59). Catalysed by 3-hydroxyacyl-[acyl-carrier-protein] dehydratase: fabZ (LF884_05075).
(5) Enoylglutaryl-[acp] methyl ester => Glutaryl-[acp] methyl ester. Enoylglutaryl-[acp] methyl ester + NADPH + H+ <=> Glutaryl-[acp] methyl ester + NADP+ (R10118, EC 1.3.1.10). Catalysed by enoyl-[acyl-carrier protein] reductase I: LF884_03505.
(6) Glutaryl-[acp] methyl ester => 3-Ketopimeloyl-[acp] methyl ester. Glutaryl-[acp] methyl ester + Malonyl-[acyl-carrier protein] <=> 3-Ketopimeloyl-[acp] methyl ester + CO2 + Acyl-carrier protein (R10119, EC 2.3.1.179). Catalysed by 3-oxoacyl-[acyl-carrier-protein] synthase II: fabF.
(7) 3-Ketopimeloyl-[acp] methyl ester => 3-Hydroxypimeloyl-[acp] methyl ester. 3-Ketopimeloyl-[acp] methyl ester + NADPH + H+ <=> 3-Hydroxypimeloyl-[acp] methyl ester + NADP+ (R10120, EC 1.1.1.100). Catalysed by 3-oxoacyl-[acyl-carrier protein] reductase: fabG.
(8) 3-Hydroxypimeloyl-[acp] methyl ester => Enoylpimeloyl-[acp] methyl ester. 3-Hydroxypimeloyl-[acp] methyl ester <=> Enoylpimeloyl-[acp] methyl ester + H2O (R10121, EC 4.2.1.59). Catalysed by 3-hydroxyacyl-[acyl-carrier-protein] dehydratase: fabZ.
(9) Enoylpimeloyl-[acp] methyl ester => Pimeloyl-[acyl-carrier protein] methyl ester. Enoylpimeloyl-[acp] methyl ester + NADPH + H+ <=> Pimeloyl-[acyl-carrier protein] methyl ester + NADP+ (R10122, EC 1.3.1.10). Catalysed by enoyl-[acyl-carrier protein] reductase I: LF884_03505.
(10) Pimeloyl-[acyl-carrier protein] methyl ester => Pimeloyl-[acyl-carrier protein]. Reaction R09725. No gene is listed for this step.

## Further reactions
Biotin => Biotinyl-5'-AMP. ATP + Biotin <=> Diphosphate + Biotinyl-5'-AMP (R01074, EC 6.3.4.15). Catalysed by BirA family transcriptional regulator, biotin operon repressor / biotin---[acetyl-CoA-carboxylase] ligase: LF884_04840.
Biotinyl-5'-AMP => Holo-[carboxylase]. Biotinyl-5'-AMP + Apo-[carboxylase] <=> AMP + Holo-[carboxylase] (R05145, EC 6.3.4.15). Catalysed by BirA family transcriptional regulator, biotin operon repressor / biotin---[acetyl-CoA-carboxylase] ligase: LF884_04840.
